Organism: Fragaria vesca
Source: MapMan bin assignment (PLAZA 5.0)

Cytosolic pyrophosphatase (4):
FvH4_1g12970, FvH4_6g14350, FvH4_7g17871, FvH4_7g17880

Plastidial pyrophosphatase (1):
FvH4_2g10920

Proton-translocating pyrophosphatase (3):
FvH4_6g07370, FvH4_1g02190, FvH4_6g29320

MapMan bin: Multi-process regulation > pyrophosphate homeostasis
Identifier: 27.6
Parent bin: Multi-process regulation
Child terms with annotated genes: Multi-process regulation > pyrophosphate homeostasis > cytosolic pyrophosphatase (4); Multi-process regulation > pyrophosphate homeostasis > plastidial pyrophosphatase (1); Multi-process regulation > pyrophosphate homeostasis > proton-translocating pyrophosphatase (VHP1) (3)
